A KEGG organism pathway
Organism: Thalassospira marina (Prokaryotes > Bacteria > Alphaproteobacteria > Thalassospira)
Projected from a reference pathway through KEGG orthologs, so not all of it need apply to this organism.

Reaction sequence 1
(1) L-Aspartate => 4-Phospho-L-aspartate. ATP + L-Aspartate <=> ADP + 4-Phospho-L-aspartate (R00480, EC 2.7.2.4). Catalysed by aspartate kinase: CSC3H3_09580, CSC3H3_13175.
(2) 4-Phospho-L-aspartate => L-Aspartate 4-semialdehyde. L-Aspartate 4-semialdehyde + Orthophosphate + NADP+ <=> 4-Phospho-L-aspartate + NADPH + H+ (R02291, EC 1.2.1.11). Catalysed by aspartate-semialdehyde dehydrogenase: CSC3H3_00760, CSC3H3_01980.
(3) L-Aspartate 4-semialdehyde <=> L-Homoserine. L-Homoserine + NAD+ <=> L-Aspartate 4-semialdehyde + NADH + H+ (R01773, EC 1.1.1.3). Catalysed by homoserine dehydrogenase: CSC3H3_07665. Alternatively: L-Homoserine + NADP+ <=> L-Aspartate 4-semialdehyde + NADPH + H+ (R01775, EC 1.1.1.3). Catalysed by homoserine dehydrogenase: CSC3H3_07665.
(4) L-Homoserine => O-Phospho-L-homoserine. ATP + L-Homoserine <=> ADP + O-Phospho-L-homoserine (R01771, EC 2.7.1.39). Catalysed by homoserine kinase type II: CSC3H3_16660.
(5) O-Phospho-L-homoserine => L-Threonine. O-Phospho-L-homoserine + H2O <=> L-Threonine + Orthophosphate (R01466, EC 4.2.3.1). Catalysed by threonine synthase: CSC3H3_16505.

Reaction sequence 2
(1) L-Aspartate => 4-Phospho-L-aspartate. Reaction R00480 (CSC3H3_09580, CSC3H3_13175), as in step 1 of reaction sequence 1.
(2) 4-Phospho-L-aspartate => L-Aspartate 4-semialdehyde. Reaction R02291 (CSC3H3_00760, CSC3H3_01980), as in step 2 of reaction sequence 1.
(3) L-Aspartate 4-semialdehyde => L-2,4-Diaminobutanoate. L-Glutamate + L-Aspartate 4-semialdehyde <=> 2-Oxoglutarate + L-2,4-Diaminobutanoate (R06977, EC 2.6.1.76). Catalysed by diaminobutyrate-2-oxoglutarate transaminase: ectB (CSC3H3_09570), CSC3H3_23820; L-2,4-diaminobutyrate transaminase: CSC3H3_02925, CSC3H3_12315.
(4) L-2,4-Diaminobutanoate => N(gamma)-Acetyldiaminobutyrate. L-2,4-Diaminobutanoate + Acetyl-CoA <=> N(gamma)-Acetyldiaminobutyrate + CoA (R06978, EC 2.3.1.178). Catalysed by L-2,4-diaminobutyric acid acetyltransferase: ectA (CSC3H3_09565).
(5) N(gamma)-Acetyldiaminobutyrate => Ectoine. N(gamma)-Acetyldiaminobutyrate <=> H2O + Ectoine (R06979, EC 4.2.1.108). Catalysed by L-ectoine synthase: CSC3H3_09575.

Reaction sequence 3
(1) Ectoine => N(alpha)-Acetyl-L-2,4-diaminobutyrate. Ectoine + H2O <=> N(alpha)-Acetyl-L-2,4-diaminobutyrate (R09800, EC 3.5.4.44). Catalysed by ectoine hydrolase: doeA (CSC3H3_02845).
(2) N(alpha)-Acetyl-L-2,4-diaminobutyrate => L-2,4-Diaminobutanoate. N(alpha)-Acetyl-L-2,4-diaminobutyrate + H2O <=> L-2,4-Diaminobutanoate + Acetate (R09801, EC 3.5.1.125). Catalysed by N2-acetyl-L-2,4-diaminobutanoate deacetylase: doeB (CSC3H3_02840).
(3) L-2,4-Diaminobutanoate => L-Aspartate 4-semialdehyde. Reaction R06977 (ectB, CSC3H3_23820, CSC3H3_02925, CSC3H3_12315), as in step 3 of reaction sequence 2.
(4) L-Aspartate 4-semialdehyde => L-Aspartate. L-Aspartate 4-semialdehyde + NAD+ + H2O <=> L-Aspartate + NADH + H+ (R09805, EC 1.2.1.-). Catalysed by aspartate-semialdehyde dehydrogenase: CSC3H3_02930.

Reaction sequence 4
(1) 3-Phospho-D-glycerate <=> 3-Phosphonooxypyruvate. 3-Phospho-D-glycerate + NAD+ <=> 3-Phosphonooxypyruvate + NADH + H+ (R01513, EC 1.1.1.95). Catalysed by D-3-phosphoglycerate dehydrogenase / 2-oxoglutarate reductase: CSC3H3_11555.
(2) 3-Phosphonooxypyruvate <=> O-Phospho-L-serine. O-Phospho-L-serine + 2-Oxoglutarate <=> 3-Phosphonooxypyruvate + L-Glutamate (R04173, EC 2.6.1.52). Catalysed by phosphoserine aminotransferase: CSC3H3_08230.
(3) O-Phospho-L-serine => L-Serine. O-Phospho-L-serine + H2O <=> L-Serine + Orthophosphate (R00582, EC 3.1.3.3). Catalysed by phosphoserine phosphatase: serB (CSC3H3_13895).

Reaction sequence 5
(1) Choline => Betaine aldehyde. Choline + Acceptor <=> Betaine aldehyde + Reduced acceptor (R01025, EC 1.1.99.1). Catalysed by choline dehydrogenase: betA (CSC3H3_10570).
(2) Betaine aldehyde => Betaine. Betaine aldehyde + NAD+ + H2O <=> Betaine + NADH + 2 H+ (R02565, EC 1.2.1.8). Catalysed by betaine-aldehyde dehydrogenase: CSC3H3_10575. Alternatively: Betaine aldehyde + NADP+ + H2O <=> Betaine + NADPH + 2 H+ (R02566, EC 1.2.1.8). Catalysed by betaine-aldehyde dehydrogenase: CSC3H3_10575.

Reaction sequence 6
(1) Glycine + Lipoylprotein <=> [Protein]-S8-aminomethyldihydrolipoyllysine + CO2 (R03425, EC 1.4.4.2). Catalysed by glycine cleavage system P protein (glycine dehydrogenase) subunit 1: CSC3H3_16635; glycine cleavage system P protein (glycine dehydrogenase) subunit 2: CSC3H3_16630.
(2) [Protein]-S8-aminomethyldihydrolipoyllysine + Tetrahydrofolate <=> Dihydrolipoylprotein + 5,10-Methylenetetrahydrofolate + Ammonia (R04125, EC 2.1.2.10). Catalysed by glycine cleavage system T protein (aminomethyltransferase): gcvT (CSC3H3_16645).
(3) Dihydrolipoylprotein => Lipoylprotein. Dihydrolipoylprotein + NAD+ <=> Lipoylprotein + NADH + H+ (R03815, EC 1.8.1.4). Catalysed by dihydrolipoyl dehydrogenase: CSC3H3_01615, lpdA (CSC3H3_10035).
(4) From the substrate of step 2: Glycine + Tetrahydrofolate => Ammonia + 5,10-Methylenetetrahydrofolate. Glycine + Tetrahydrofolate + NAD+ <=> 5,10-Methylenetetrahydrofolate + Ammonia + CO2 + NADH + H+ (R01221, EC 1.4.1.27). Catalysed by glycine cleavage system P protein (glycine dehydrogenase) subunit 1: CSC3H3_16635; glycine cleavage system P protein (glycine dehydrogenase) subunit 2: CSC3H3_16630; dihydrolipoyl dehydrogenase: CSC3H3_01615, lpdA; glycine cleavage system T protein (aminomethyltransferase): gcvT; glycine cleavage system H protein: gcvH (CSC3H3_16640).

Reaction sequence 7 (genes listed for only part of it)
(1) Betaine => N,N-Dimethylglycine. Betaine + NADH + H+ + Oxygen <=> N,N-Dimethylglycine + NAD+ + Formaldehyde + H2O (R13016, EC 1.14.13.251). Catalysed by glycine betaine monooxygenase A: CSC3H3_23630; glycine betaine monooxygenase B: CSC3H3_23635.
(2) N,N-Dimethylglycine => Sarcosine. Reaction R01564 or R01565 or R13028. No gene is listed for this step.
(3) Sarcosine => Glycine. Sarcosine + H2O + Oxygen <=> Glycine + Formaldehyde + Hydrogen peroxide (R00610, EC 1.5.3.1). Catalysed by sarcosine oxidase: CSC3H3_23395; sarcosine oxidase, subunit alpha: CSC3H3_23680; sarcosine oxidase, subunit beta: CSC3H3_23690; sarcosine oxidase, subunit delta: CSC3H3_23685; sarcosine oxidase, subunit gamma: CSC3H3_23675. Alternatively: Sarcosine + Tetrahydrofolate + Oxygen <=> Glycine + 5,10-Methylenetetrahydrofolate + Hydrogen peroxide (R12967, EC 1.5.3.24). Catalysed by sarcosine oxidase, subunit alpha: CSC3H3_23680; sarcosine oxidase, subunit beta: CSC3H3_23690; sarcosine oxidase, subunit delta: CSC3H3_23685; sarcosine oxidase, subunit gamma: CSC3H3_23675.
(4) Glycine <=> L-Serine. 5,10-Methylenetetrahydrofolate + Glycine + H2O <=> Tetrahydrofolate + L-Serine (R00945, EC 2.1.2.1). Catalysed by glycine hydroxymethyltransferase: glyA (CSC3H3_09750), glyA (CSC3H3_23670).
(5) L-Serine => Pyruvate. L-Serine <=> Pyruvate + Ammonia (R00220, EC 4.3.1.17, 4.3.1.19). Catalysed by L-serine dehydratase: CSC3H3_02255, CSC3H3_10565; threonine dehydratase: CSC3H3_02855, CSC3H3_07940, CSC3H3_08190, CSC3H3_09860.

Further reactions
Ectoine => 5-Hydroxyectoine. Ectoine + 2-Oxoglutarate + Oxygen <=> 5-Hydroxyectoine + Succinate + CO2 (R08050, EC 1.14.11.55). Catalysed by ectoine hydroxylase: thpD (CSC3H3_05330).
5-Hydroxyectoine <=> (2S,3S)-2-Acetamido-3-hydroxy-4-aminobutyrate. 5-Hydroxyectoine + H2O <=> (2S,3S)-2-Acetamido-3-hydroxy-4-aminobutyrate (R13638, EC 3.5.4.44). Catalysed by ectoine hydrolase: doeA.
(2S,3S)-2-Acetamido-3-hydroxy-4-aminobutyrate => 4-Amino-L-allothreonine. (2S,3S)-2-Acetamido-3-hydroxy-4-aminobutyrate + H2O <=> 4-Amino-L-allothreonine + Acetate (R13639, EC 3.5.1.125). Catalysed by N2-acetyl-L-2,4-diaminobutanoate deacetylase: doeB.
L-Threonine <=> Glycine. L-Threonine <=> Glycine + Acetaldehyde (R00751, EC 4.1.2.48). Catalysed by threonine aldolase: CSC3H3_03655, CSC3H3_03660.
Glycine => 5-Aminolevulinate. Succinyl-CoA + Glycine <=> 5-Aminolevulinate + CoA + CO2 (R00830, EC 2.3.1.37). Catalysed by 5-aminolevulinate synthase: hemA (CSC3H3_06575).
Glycine <=> L-Allothreonine. L-Allothreonine <=> Glycine + Acetaldehyde (R06171, EC 4.1.2.48). Catalysed by threonine aldolase: CSC3H3_03655, CSC3H3_03660.
L-Threonine => 2-Oxobutanoate. L-Threonine <=> 2-Oxobutanoate + Ammonia (R00996, EC 4.3.1.19). Catalysed by threonine dehydratase: CSC3H3_02855, CSC3H3_07940, CSC3H3_08190, CSC3H3_09860.
L-Serine => Phosphatidylserine. CDP-diacylglycerol + L-Serine <=> CMP + Phosphatidylserine (R01800, EC 2.7.8.8). Catalysed by CDP-diacylglycerol---serine O-phosphatidyltransferase: pssA (CSC3H3_13470).
L-Serine => L-Tryptophan. L-Serine + Indoleglycerol phosphate <=> L-Tryptophan + D-Glyceraldehyde 3-phosphate + H2O (R02722, EC 4.2.1.20). Catalysed by tryptophan synthase alpha chain: CSC3H3_17140, CSC3H3_19080; tryptophan synthase beta chain: trpB (CSC3H3_17145), trpB (CSC3H3_19075).
D-Glycerate <=> Hydroxypyruvate. D-Glycerate + NAD+ <=> Hydroxypyruvate + NADH + H+ (R01388, EC 1.1.1.81). Catalysed by glyoxylate/hydroxypyruvate reductase: CSC3H3_19715.
D-Glycerate <=> Hydroxypyruvate. D-Glycerate + NADP+ <=> Hydroxypyruvate + NADPH + H+ (R01392, EC 1.1.1.79, 1.1.1.81). Catalysed by glyoxylate/hydroxypyruvate reductase: CSC3H3_19715.
D-Glycerate => 2-Phospho-D-glycerate. D-Glycerate + ATP <=> 2-Phospho-D-glycerate + ADP (R08572, EC 2.7.1.165). Catalysed by glycerate 2-kinase: CSC3H3_02655, CSC3H3_06725.
2-Phospho-D-glycerate <=> 3-Phospho-D-glycerate (R01518, EC 5.4.2.11, 5.4.2.12). Catalysed by 2,3-bisphosphoglycerate-independent phosphoglycerate mutase: CSC3H3_02250; 2,3-bisphosphoglycerate-dependent phosphoglycerate mutase: CSC3H3_24130.

Compounds on the reference map, across all species
CO2; Ammonia; Pyruvate; Glycine; Glyoxylate; L-Aspartate; L-Serine; L-Tryptophan; L-Cysteine; Tetrahydrofolate; 2-Oxobutanoate; Choline; 5,10-Methylenetetrahydrofolate; Hydroxypyruvate; L-Threonine; 3-Phospho-D-glycerate; Sarcosine; D-Glycerate; L-Homoserine; Creatine; 5-Aminolevulinate; L-Aspartate 4-semialdehyde; Methylglyoxal; Betaine aldehyde; Guanidinoacetate; 2-Phospho-D-glycerate; Betaine; D-Serine; 1,3-Diaminopropane; O-Phospho-L-serine; N,N-Dimethylglycine; O-Phospho-L-homoserine; [Protein]-S8-aminomethyldihydrolipoyllysine; Aminoacetone; Lipoylprotein; L-Cystathionine; Phosphatidylserine; Dihydrolipoylprotein; 4-Phospho-L-aspartate; (R)-1-Aminopropan-2-ol; 3-Phosphonooxypyruvate; L-2,4-Diaminobutanoate; L-2-Amino-3-oxobutanoic acid; L-Allothreonine; Ectoine; N(gamma)-Acetyldiaminobutyrate; 5-Hydroxyectoine; N(alpha)-Acetyl-L-2,4-diaminobutyrate

The pathway described above: Glycine, serine and threonine metabolism - Thalassospira marina
KEGG pathway thac00260
Class: Metabolism > Amino acid metabolism

Serine is derived from 3-phospho-D-glycerate, an intermediate of glycolysis, and glycine is derived from serine. Threonine is an essential amino acid, which animals cannot synthesize. In bacteria and plants, threonine is derived from aspartate.

Modules complete in this genome
Serine biosynthesis, glycerate-3P => serine (M00020)
Ectoine biosynthesis, aspartate => ectoine (M00033)
Threonine biosynthesis, aspartate => homoserine => threonine (M00018)
Betaine biosynthesis, choline => betaine (M00555)
Glycine cleavage system (M00621)
Ectoine degradation, ectoine => aspartate (M00919)

Related pathways
Glycolysis / Gluconeogenesis; Citrate cycle (TCA cycle); Purine metabolism; Alanine, aspartate and glutamate metabolism; Cysteine and methionine metabolism; Valine, leucine and isoleucine biosynthesis; Lysine biosynthesis; Arginine and proline metabolism; Cyanoamino acid metabolism; D-Amino acid metabolism; Glycerophospholipid metabolism; Pyruvate metabolism; Glyoxylate and dicarboxylate metabolism; Propanoate metabolism; Methane metabolism; Porphyrin metabolism; Sulfur metabolism
